Organism: Cucumis sativus L.
Source: MapMan bin assignment (PLAZA 5.0)

Genes assigned to this bin (5):
CsaV3_5G027850 CsaV3_UNG033160 CsaV3_5G013000 CsaV3_6G009450 CsaV3_6G008270

MapMan bin: Phytohormone action > cytokinin > perception and signal transduction > receptor protein (AHK)
Identifier: 11.4.2.1
Parent bin: Phytohormone action > cytokinin > perception and signal transduction
